MapMan bin: Cell cycle organisation > organellar DNA replication > single-stranded DNA (ssDNA) maintenance > ssDNA-binding protein (OSB)
Species: Trifolium pratense
Database: MapMan bin assignment (PLAZA 5.0)
Identifier: 13.5.5.2
Parent bin: Cell cycle organisation > organellar DNA replication > single-stranded DNA (ssDNA) maintenance

Genes assigned to this bin (4):
TPR.G13680, TPR.G39062, TPR.G35494, TPR.G35728
